Gut microbiome atlas model msp_0319: Propanoate metabolism
Organism: unclassified Clostridiales 5 (metagenomic species pangenome msp_0319)
12 reactions.
The model file names no subsystems; reactions are grouped by the subsystem or pathway that their identifiers have in BiGG, VMH, KEGG or MetaCyc, so a group may be only a fragment of its pathway.

1. 2-Hydroxybutyrate:NAD+ oxidoreductase (rxn00741), EC 1.1.1.27
   NADH + H+ + 2-Oxobutyrate -> NAD + 2-Hydroxybutyrate  (cytosol)

2. Glycerone-phosphate phospho-lyase (rxn00748), EC 4.2.3.3
   Glycerone-phosphate -> Phosphate + H+ + 2-Oxopropanal  (cytosol)

3. Propane-1,2-diol:NAD+ oxidoreductase (rxn01615), EC 1.1.1.77
   NADH + H+ + L-Lactaldehyde -> NAD + 1,2-Propanediol  (cytosol)

4. Propane-1,3-diol:NAD+ 1-oxidoreductase (rxn01710), EC 1.1.1.202
   NADH + H+ + Propanal -> NAD + Optal  (cytosol)

5. Lactoyl-CoA hydro-lyase (rxn02123), EC 4.2.1.54
   Lactoyl-CoA <-> H2O + Acrylyl-CoA  (cytosol)

6. Propanoyl-CoA:(acceptor) 2,3-oxidoreductase (rxn06691), EC 1.3.99.3
   Propionyl-CoA + Electron-transferring flavoprotein <-> Acrylyl-CoA + Reduced electron-transferring flavoprotein  (cytosol)

7. 2-Hydroxybutane-1,2,3-tricarboxylate hydro-lyase (rxn03060), EC 4.2.1.79
   2-Methylcitrate <-> H2O + cis-2-Methylaconitate  (cytosol)

8. Acetyl-CoA:formate C-acetyltransferase (rxn04794), EC 2.3.1.54
   CoA + 2-Oxobutyrate -> Formate + Propionyl-CoA  (cytosol)

9. Propanoate:CoA ligase (ADP-forming) (rxn00669), EC 6.2.1.13
   ATP + CoA + Propionate <-> ADP + Phosphate + Propionyl-CoA  (cytosol)

10. acetyl-CoA:phosphate acetyltransferase (rxn00670), EC 2.3.1.8
   Phosphate + H+ + Propionyl-CoA <-> CoA + Propionyl phosphate  (cytosol)

11. ATP:acetate phosphotransferase (rxn00985), EC 2.7.2.1, 2.7.2.15
   ADP + Propionyl phosphate -> ATP + H+ + Propionate  (cytosol)

12. 2-oxobutanoate:ferredoxin 2-oxidoreductase (CoA-propanoylating) (rxn14178), EC 1.2.7.1, 1.2.7.2
   CoA + 2-Oxobutyrate + 2 Oxidizedferredoxin <-> CO2 + 2 H+ + Propionyl-CoA + 2 Reducedferredoxin  (cytosol)